Secondary metabolism > terpenoids > methylerythritol phosphate (MEP) pathway > 4-hydroxy-3-methylbut-2-enyl diphosphate reductase
Eucalyptus grandis, MapMan bin assignment (PLAZA 5.0)

Identifier: 9.1.2.8
Parent bin: Secondary metabolism > terpenoids > methylerythritol phosphate (MEP) pathway

Genes assigned to this bin (2):
- LOC104418810 (4-hydroxy-3-methylbut-2-enyl diphosphate reductase, chloroplastic)
- LOC104436296 (4-hydroxy-3-methylbut-2-enyl diphosphate reductase, chloroplastic)
